L-tryptophan biosynthesis in Mycetocola zhujimingii

Class: Amino-acid biosynthesis. Proteins placed by automatic annotation (unreviewed entries).

Sub-pathway: L-tryptophan from chorismate
Step 1 of 5: anthranilate synthase (EC 4.1.3.27). Genes: trpE (DF223_01070, A0A2U1TGG9)
  chorismate + L-glutamine = anthranilate + pyruvate + L-glutamate + H(+) [RHEA:21732]
Step 2 of 5: anthranilate phosphoribosyltransferase (EC 2.4.2.18). Genes: trpD (DF223_00425, A0A2U1TG77)
  N-(5-phospho-beta-D-ribosyl)anthranilate + diphosphate = 5-phospho-alpha-D-ribose 1-diphosphate + anthranilate [RHEA:11768]
Step 4 of 5: indole-3-glycerol-phosphate synthase (EC 4.1.1.48). Genes: DF223_01055 (A0A2U1TGG1)
  1-(2-carboxyphenylamino)-1-deoxy-D-ribulose 5-phosphate + H(+) = (1S,2R)-1-C-(indol-3-yl)glycerol 3-phosphate + CO2 + H2O [RHEA:23476]
Step 5 of 5: tryptophan synthase (EC 4.2.1.20). Genes: trpA (DF223_01045, A0A2U1TGF4), trpB (DF223_01050, A0A2U1TGG0)
  (1S,2R)-1-C-(indol-3-yl)glycerol 3-phosphate + L-serine = D-glyceraldehyde 3-phosphate + L-tryptophan + H2O [RHEA:10532]
